IMP biosynthesis via de novo pathway in Candidatus Syntrophocurvum alkaliphilum

Class: Purine metabolism. Proteins placed by automatic annotation (unreviewed entries).

Sub-pathway: IMP from 5-formamido-1-(5-phospho-D-ribosyl)imidazole-4-carboxamide
Step 1 of 1: IMP cyclohydrolase (EC 3.5.4.10); phosphoribosylaminoimidazolecarboxamide formyltransferase (EC 2.1.2.3). Genes: purH (SYNTR_0218, A0A6I6DE63)
  IMP + H2O = 5-formamido-1-(5-phospho-D-ribosyl)imidazole-4-carboxamide [RHEA:18445]
  (6R)-10-formyltetrahydrofolate + 5-amino-1-(5-phospho-beta-D-ribosyl)imidazole-4-carboxamide = 5-formamido-1-(5-phospho-D-ribosyl)imidazole-4-carboxamide + (6S)-5,6,7,8-tetrahydrofolate [RHEA:22192]

Sub-pathway: N(1)-(5-phospho-D-ribosyl)glycinamide from 5-phospho-alpha-D-ribose 1-diphosphate
Step 1 of 2: amidophosphoribosyltransferase (EC 2.4.2.14). Genes: purF (SYNTR_0215, A0A6I6DDY3)
  5-phospho-beta-D-ribosylamine + L-glutamate + diphosphate = 5-phospho-alpha-D-ribose 1-diphosphate + L-glutamine + H2O [RHEA:14905]
Step 2 of 2: phosphoribosylamine--glycine ligase (EC 6.3.4.13). Genes: purD (SYNTR_0219, A0A6I6DDA9)
  5-phospho-beta-D-ribosylamine + glycine + ATP = N(1)-(5-phospho-beta-D-ribosyl)glycinamide + ADP + phosphate + H(+) [RHEA:17453]

Sub-pathway: N(2)-formyl-N(1)-(5-phospho-D-ribosyl)glycinamide from N(1)-(5-phospho-D-ribosyl)glycinamide (10-formyl THF route)
Step 1 of 1: phosphoribosylglycinamide formyltransferase 1 (EC 2.1.2.2). Genes: purN (SYNTR_0217, A0A6I6DCD6)
  N(1)-(5-phospho-beta-D-ribosyl)glycinamide + (6R)-10-formyltetrahydrofolate = N(2)-formyl-N(1)-(5-phospho-beta-D-ribosyl)glycinamide + (6S)-5,6,7,8-tetrahydrofolate + H(+) [RHEA:15053]

Sub-pathway: 5-amino-1-(5-phospho-D-ribosyl)imidazole from N(2)-formyl-N(1)-(5-phospho-D-ribosyl)glycinamide
Step 2 of 2: phosphoribosylformylglycinamidine cyclo-ligase (EC 6.3.3.1). Genes: purM (SYNTR_0216, A0A6I6DGN5)
  2-formamido-N(1)-(5-O-phospho-beta-D-ribosyl)acetamidine + ATP = 5-amino-1-(5-phospho-beta-D-ribosyl)imidazole + ADP + phosphate + H(+) [RHEA:23032]

Sub-pathway: 5-amino-1-(5-phospho-D-ribosyl)imidazole-4-carboxylate from 5-amino-1-(5-phospho-D-ribosyl)imidazole (N5-CAIR route)
Step 2 of 2: 5-(carboxyamino)imidazole ribonucleotide mutase (EC 5.4.99.18). Genes: purE (SYNTR_0213, A0A6I6D658)
  5-carboxyamino-1-(5-phospho-D-ribosyl)imidazole + H(+) = 5-amino-1-(5-phospho-D-ribosyl)imidazole-4-carboxylate [RHEA:13193]

Sub-pathway: 5-amino-1-(5-phospho-D-ribosyl)imidazole-4-carboxamide from 5-amino-1-(5-phospho-D-ribosyl)imidazole-4-carboxylate
Step 1 of 2: phosphoribosylaminoimidazolesuccinocarboxamide synthase (EC 6.3.2.6). Genes: SYNTR_2264 (A0A6I6DQ66)
  5-amino-1-(5-phospho-D-ribosyl)imidazole-4-carboxylate + L-aspartate + ATP = (2S)-2-[5-amino-1-(5-phospho-beta-D-ribosyl)imidazole-4-carboxamido]succinate + ADP + phosphate + 2 H(+) [RHEA:22628]
Step 2 of 2: adenylosuccinate lyase (EC 4.3.2.2). Genes: SYNTR_0214 (A0A6I6D8A0)
  N(6)-(1,2-dicarboxyethyl)-AMP = fumarate + AMP [RHEA:16853]
  (2S)-2-[5-amino-1-(5-phospho-beta-D-ribosyl)imidazole-4-carboxamido]succinate = 5-amino-1-(5-phospho-beta-D-ribosyl)imidazole-4-carboxamide + fumarate [RHEA:23920]
